Pathway: Fluorobenzoate degradation - Actinoallomurus sp. NBC_01490
KEGG pathway actq00364
Organism: Actinoallomurus sp. NBC_01490 (Prokaryotes > Bacteria > Actinomycetota > Actinoallomurus)
The steps and any description are KEGG's general ones. This genome's genes are matched to them by orthology.
Class: Metabolism > Xenobiotics biodegradation and metabolism

## Reactions
* Bromoxynil => 3,5-Dibromo-4-hydroxybenzamide. Bromoxynil + H2O <=> 3,5-Dibromo-4-hydroxybenzamide (R07780, EC 4.2.1.84). Catalysed by nitrile hydratase subunit alpha: OG417_37650.
* 5-Fluoromuconolactone => 2-Maleylacetate. 5-Fluoromuconolactone + H2O <=> 2-Maleylacetate + Hydrofluoric acid (R08120, EC 3.1.1.45). Catalysed by carboxymethylenebutenolidase: OG417_27685.
* 4-Fluoromuconolactone => 2-Maleylacetate. 4-Fluoromuconolactone + H2O <=> 2-Maleylacetate + Hydrofluoric acid (R08121, EC 3.1.1.45). Catalysed by carboxymethylenebutenolidase: OG417_27685.
